Methionine Metabolism in Aquifex aeolicus VF5
Subsystem of EMBL GEMs Aquifex aeolicus VF5, a genome-scale metabolic model of Aquifex aeolicus VF5. It holds 7 reactions and 4 genes.
The model file names no subsystems; reactions are grouped by the subsystem or pathway that their identifiers have in BiGG, VMH, KEGG or MetaCyc, so a group may be only a fragment of its pathway.

1. Homoserine O trans acetylase, EC 2.3.1.31
   Acetyl-CoA + L-Homoserine <=> CoA + O Acetyl L homoserine  (cytosol)

2. Metb1, EC 2.5.1.48
   L-Cysteine + O Acetyl L homoserine => Acetate + L-Cystathionine + H+  (cytosol)

3. Cystathionine b-lyase, EC 4.4.1.8
   L-Cystathionine + H2O => L-Homocysteine + Ammonium + Pyruvate  (cytosol)

4. Adenosylhomocysteinase, EC 3.3.1.1
   S-Adenosyl-L-homocysteine + H2O <=> Adenosine + L-Homocysteine  (cytosol)
   Genes: NP_213804.1

5. Methionine synthase, EC 2.1.1.13
   5-Methyltetrahydrofolate + L-Homocysteine => H+ + L-Methionine + 5,6,7,8-Tetrahydrofolate  (cytosol)
   Genes: NP_214172.1

6. Methionine adenosyltransferase, EC 2.5.1.6
   ATP + H2O + L-Methionine => S-Adenosyl-L-methionine + Phosphate + Diphosphate  (cytosol)
   Genes: NP_213786.1 or NP_213839.1

7. Cytosine 5 methyltransferase, EC 2.1.1.37
   S-Adenosyl-L-methionine + Cytosine <=> S-Adenosyl-L-homocysteine + H+ + 5-Methylcytosine  (cytosol)

Genes: NP_213804.1, NP_213786.1, NP_213839.1, NP_214172.1